Organism: Oryza sativa Japonica Group
Source: MapMan bin assignment (MapMan store resource 541)

Genes assigned to this bin (1):
- LOC4343443 (thiamine thiazole synthase, chloroplastic-like)

MapMan bin: Coenzyme metabolism > thiamine pyrophosphate biosynthesis > thiazole moiety > thiazole synthase (Thi1)
Identifier: 7.2.2.1
Parent bin: Coenzyme metabolism > thiamine pyrophosphate biosynthesis > thiazole moiety
